# Lysine degradation - Passer montanus (Eurasian tree sparrow)
KEGG pathway pmoa00310
Organism: Passer montanus (Eurasian tree sparrow) (Eukaryotes > Animals > Birds > Passeriformes)
Derived from the reference map by orthology, which does not show that the pathway is active here.
Class: Metabolism > Amino acid metabolism

## Lysine degradation, lysine => saccharopine => acetoacetyl-CoA (module M00032, complete in this genome)
Step 1: L-Lysine => N6-(L-1,3-Dicarboxypropyl)-L-lysine. N6-(L-1,3-Dicarboxypropyl)-L-lysine + NADP+ + H2O <=> L-Lysine + 2-Oxoglutarate + NADPH + H+ (R00716, EC 1.5.1.8). Catalysed by alpha-aminoadipic semialdehyde synthase: AASS (120510701).
Step 2: N6-(L-1,3-Dicarboxypropyl)-L-lysine <=> L-2-Aminoadipate 6-semialdehyde. N6-(L-1,3-Dicarboxypropyl)-L-lysine + NAD+ + H2O <=> L-Glutamate + L-2-Aminoadipate 6-semialdehyde + NADH + H+ (R02313, EC 1.5.1.9). Catalysed by alpha-aminoadipic semialdehyde synthase: AASS.
Step 3: L-2-Aminoadipate 6-semialdehyde => L-2-Aminoadipate. L-2-Aminoadipate 6-semialdehyde + NAD+ + H2O <=> L-2-Aminoadipate + NADH + H+ (R03102, EC 1.2.1.31). Catalysed by aldehyde dehydrogenase family 7 member A1: ALDH7A1 (120513570). Alternatively: L-2-Aminoadipate 6-semialdehyde + NADP+ + H2O <=> L-2-Aminoadipate + NADPH + H+ (R03103, EC 1.2.1.31). Catalysed by aldehyde dehydrogenase family 7 member A1: ALDH7A1.
Step 4: L-2-Aminoadipate <=> 2-Oxoadipate. L-2-Aminoadipate + 2-Oxoglutarate <=> 2-Oxoadipate + L-Glutamate (R01939, EC 2.6.1.39). Catalysed by kynurenine/2-aminoadipate aminotransferase: AADAT (120497924).
Step 5: 2-Oxoadipate + Enzyme N6-(lipoyl)lysine => [Dihydrolipoyllysine-residue succinyltransferase] S-glutaryldihydrolipoyllysine. 2-Oxoadipate + Enzyme N6-(lipoyl)lysine <=> [Dihydrolipoyllysine-residue succinyltransferase] S-glutaryldihydrolipoyllysine + CO2 (R01940, EC 1.2.4.-). Catalysed by 2-oxoadipate dehydrogenase E1 component: DHTKD1 (120512518). Alternatively: 2-Oxoadipate + Thiamin diphosphate <=> 4-Carboxy-1-hydroxybutyryl-ThPP + CO2 (R13166, EC 1.2.4.-). Catalysed by 2-oxoadipate dehydrogenase E1 component: DHTKD1. Then: 4-Carboxy-1-hydroxybutyryl-ThPP + Enzyme N6-(lipoyl)lysine <=> [Dihydrolipoyllysine-residue succinyltransferase] S-glutaryldihydrolipoyllysine + Thiamin diphosphate (R13167, EC 1.2.4.-). Catalysed by 2-oxoadipate dehydrogenase E1 component: DHTKD1.
Step 6: [Dihydrolipoyllysine-residue succinyltransferase] S-glutaryldihydrolipoyllysine => Glutaryl-CoA. Glutaryl-CoA + Enzyme N6-(dihydrolipoyl)lysine <=> CoA + [Dihydrolipoyllysine-residue succinyltransferase] S-glutaryldihydrolipoyllysine (R02571, EC 2.3.1.61). Catalysed by 2-oxoglutarate dehydrogenase E2 component (dihydrolipoamide succinyltransferase): DLST (120500375).
  Alternative to steps 5-6: 2-Oxoadipate => Glutaryl-CoA. 2-Oxoadipate + CoA + NAD+ <=> Glutaryl-CoA + CO2 + NADH + H+ (R01933, EC 1.2.1.-). Catalysed by dihydrolipoyl dehydrogenase: DLD (120498127); 2-oxoglutarate dehydrogenase E2 component (dihydrolipoamide succinyltransferase): DLST; 2-oxoadipate dehydrogenase E1 component: DHTKD1.
Step 7: New starting compound: Enzyme N6-(dihydrolipoyl)lysine => Enzyme N6-(lipoyl)lysine. Enzyme N6-(dihydrolipoyl)lysine + NAD+ <=> Enzyme N6-(lipoyl)lysine + NADH + H+ (R07618, EC 1.8.1.4). Catalysed by dihydrolipoyl dehydrogenase: DLD.
Step 8: From the product of step 6: Glutaryl-CoA => Crotonoyl-CoA. Glutaryl-CoA + Electron-transferring flavoprotein <=> Crotonoyl-CoA + Reduced electron-transferring flavoprotein + CO2 (R02488, EC 1.3.8.6). Catalysed by glutaryl-CoA dehydrogenase: GCDH (120505891).
Step 9: Crotonoyl-CoA => (S)-3-Hydroxybutanoyl-CoA. (S)-3-Hydroxybutanoyl-CoA <=> Crotonoyl-CoA + H2O (R03026, EC 4.2.1.17). Catalysed by enoyl-CoA hydratase: ECHS1 (120499707); enoyl-CoA hydratase / 3-hydroxyacyl-CoA dehydrogenase / 3,2-trans-enoyl-CoA isomerase: EHHADH (120496450); enoyl-CoA hydratase / long-chain 3-hydroxyacyl-CoA dehydrogenase: HADHA (120502645).
Step 10: (S)-3-Hydroxybutanoyl-CoA <=> Acetoacetyl-CoA. (S)-3-Hydroxybutanoyl-CoA + NAD+ <=> Acetoacetyl-CoA + NADH + H+ (R01975, EC 1.1.1.35). Catalysed by 3-hydroxyacyl-CoA dehydrogenase: HADH (120502825); enoyl-CoA hydratase / 3-hydroxyacyl-CoA dehydrogenase / 3,2-trans-enoyl-CoA isomerase: EHHADH.

## Further reactions
  Acetoacetyl-CoA => Acetyl-CoA. 2 Acetyl-CoA <=> CoA + Acetoacetyl-CoA (R00238, EC 2.3.1.9). Catalysed by acetyl-CoA C-acetyltransferase: ACAT2 (120501362), ACAT1 (120506607).
  L-Pipecolate => (S)-2,3,4,5-Tetrahydropyridine-2-carboxylate. L-Pipecolate + Oxygen <=> (S)-2,3,4,5-Tetrahydropyridine-2-carboxylate + Hydrogen peroxide (R02204, EC 1.5.3.7). Catalysed by sarcosine oxidase / L-pipecolate oxidase: PIPOX (120507654).
  Protein lysine => Procollagen 5-hydroxy-L-lysine. Protein lysine + 2-Oxoglutarate + Oxygen <=> Procollagen 5-hydroxy-L-lysine + Succinate + CO2 (R03376, EC 1.14.11.4). Catalysed by procollagen-lysine,2-oxoglutarate 5-dioxygenase 1: PLOD1 (120496774); procollagen-lysine,2-oxoglutarate 5-dioxygenase 2: PLOD2 (120508569).
  Procollagen 5-hydroxy-L-lysine => 5-(D-Galactosyloxy)-L-lysine-procollagen. UDP-alpha-D-galactose + Procollagen 5-hydroxy-L-lysine <=> UDP + 5-(D-Galactosyloxy)-L-lysine-procollagen (R03380, EC 2.4.1.50). Catalysed by collagen beta-1,O-galactosyltransferase: 120510137, COLGALT2 (120510477).
  L-Hydroxylysine => 5-Phosphooxy-L-lysine. GTP + L-Hydroxylysine <=> GDP + 5-Phosphooxy-L-lysine (R03378, EC 2.7.1.81). Catalysed by hydroxylysine kinase: HYKK (120513309).
  5-Phosphooxy-L-lysine => L-2-Aminoadipate 6-semialdehyde. 5-Phosphooxy-L-lysine + H2O <=> L-2-Aminoadipate 6-semialdehyde + Ammonia + Orthophosphate (R10270, EC 4.2.3.134). Catalysed by 5-phosphonooxy-L-lysine phospho-lyase: PHYKPL (120498471).
  Protein lysine => Protein N6-methyl-L-lysine. Protein lysine + S-Adenosyl-L-methionine <=> Protein N6-methyl-L-lysine + S-Adenosyl-L-homocysteine (R03875, EC 2.1.1.354, 2.1.1.355, 2.1.1.356, 2.1.1.357, 2.1.1.359, 2.1.1.360, 2.1.1.361, 2.1.1.364, 2.1.1.367, 2.1.1.370, 2.1.1.371, 2.1.1.60). Catalysed by [histone H3]-lysine9 N-methyltransferase (ecotropic virus integration site 1 protein): MECOM (120504251); [histone H3]-lysine4 N-trimethyltransferase ASH1L: ASH1L (120498930); [histone H3]-lysine4 N-trimethyltransferase MLL1: KMT2A (120508316); [histone H3]-lysine4 N-trimethyltransferase MLL2: KMT2D (120499503); [histone H3]-lysine4 N-trimethyltransferase MLL3: KMT2C (120499797); [histone H3]-lysine4 N-trimethyltransferase MLL5: KMT2E (120509257); [histone H3]-lysine9 N-trimethyltransferase SUV39H: SUV39H1 (120508289), SUV39H2 (120509265); [histone H3]-lysine9 N-trimethyltransferase EHMT: EHMT2 (120504860), EHMT1 (120507404); [histone H3]-lysine4 N-trimethyltransferase SETD1: SETD1B (120509726); [histone H3]-lysine36 N-trimethyltransferase: SETD2 (120510532); [histone H3]-lysine36 N-dimethyltransferase NSD2: NSD2 (120509375); [histone H3]-lysine4 N-dimethyltransferase / [histone H3]-lysine27 N-dimethyltransferase: NSD3 (120505099); [histone H3]-lysine4/36 N-trimethyltransferase SMYD: SMYD2 (120496890), SMYD3 (120496952), SMYD1 (120509351); [histone H3]-lysine79 N-trimethyltransferase: DOT1L (120496392); [histone H4]-lysine20 N-methyltransferase SETD8: KMT5A (120509636); [histone H3]-lysine27 N-trimethyltransferase EZH2: EZH2 (120504998); [histone H3]-lysine4 N-methyltransferase: SETD7 (120496051); [histone H3]-lysine9 N-trimethyltransferase PRDM2: PRDM2 (120510997); [histone H3]-lysine36 N-dimethyltransferase SETMAR: 120514056; [histone H3]-lysine36 N-dimethyltransferase NSD1: NSD1 (120498485); [histone H3]-lysine27 N-trimethyltransferase EZH1: EZH1 (120496610); [histone H3]-lysine9 N-trimethyltransferase SETDB2: 120505766; calmodulin-lysine N-methyltransferase: CAMKMT (120496931); [histone H4]-lysine20 N-methyltransferase PRDM6: PRDM6 (120513557); [histone H3]-lysine9 N-methyltransferase: PRDM16 (120511129).
  Protein N6-methyl-L-lysine => Protein N6,N6-dimethyl-L-lysine. S-Adenosyl-L-methionine + Protein N6-methyl-L-lysine <=> S-Adenosyl-L-homocysteine + Protein N6,N6-dimethyl-L-lysine (R04866, EC 2.1.1.354, 2.1.1.355, 2.1.1.356, 2.1.1.357, 2.1.1.359, 2.1.1.360, 2.1.1.362, 2.1.1.370, 2.1.1.371, 2.1.1.60). Catalysed by [histone H3]-lysine4 N-trimethyltransferase ASH1L: ASH1L; [histone H3]-lysine4 N-trimethyltransferase MLL1: KMT2A; [histone H3]-lysine4 N-trimethyltransferase MLL2: KMT2D; [histone H3]-lysine4 N-trimethyltransferase MLL3: KMT2C; [histone H3]-lysine4 N-trimethyltransferase MLL5: KMT2E; [histone H3]-lysine9 N-trimethyltransferase SUV39H: SUV39H1, SUV39H2; [histone H3]-lysine9 N-trimethyltransferase EHMT: EHMT2, EHMT1; [histone H3]-lysine4 N-trimethyltransferase SETD1: SETD1B; [histone H3]-lysine36 N-trimethyltransferase: SETD2; [histone H3]-lysine36 N-dimethyltransferase NSD2: NSD2; [histone H3]-lysine4 N-dimethyltransferase / [histone H3]-lysine27 N-dimethyltransferase: NSD3; [histone H3]-lysine4/36 N-trimethyltransferase SMYD: SMYD2, SMYD3, SMYD1; [histone H3]-lysine79 N-trimethyltransferase: DOT1L; [histone H4]-N-methyl-L-lysine20 N-methyltransferase: KMT5B (120511379); [histone H3]-lysine27 N-trimethyltransferase EZH2: EZH2; [histone H3]-lysine9 N-trimethyltransferase PRDM2: PRDM2; [histone H3]-lysine36 N-dimethyltransferase SETMAR: 120514056; [histone H3]-lysine36 N-dimethyltransferase NSD1: NSD1; [histone H3]-lysine27 N-trimethyltransferase EZH1: EZH1; [histone H3]-lysine9 N-trimethyltransferase SETDB2: 120505766; calmodulin-lysine N-methyltransferase: CAMKMT.
  Protein N6,N6-dimethyl-L-lysine => Protein N6,N6,N6-trimethyl-L-lysine. S-Adenosyl-L-methionine + Protein N6,N6-dimethyl-L-lysine <=> S-Adenosyl-L-homocysteine + Protein N6,N6,N6-trimethyl-L-lysine (R04867, EC 2.1.1.354, 2.1.1.355, 2.1.1.356, 2.1.1.359, 2.1.1.360, 2.1.1.366, 2.1.1.60). Catalysed by [histone H3]-lysine4 N-trimethyltransferase ASH1L: ASH1L; [histone H3]-lysine4 N-trimethyltransferase MLL1: KMT2A; [histone H3]-lysine4 N-trimethyltransferase MLL2: KMT2D; [histone H3]-lysine4 N-trimethyltransferase MLL3: KMT2C; [histone H3]-lysine4 N-trimethyltransferase MLL5: KMT2E; [histone H3]-lysine9 N-trimethyltransferase SUV39H: SUV39H1, SUV39H2; [histone H3]-lysine9 N-trimethyltransferase EHMT: EHMT2, EHMT1; [histone H3]-N6,N6-dimethyl-lysine9 N-methyltransferase: SETDB1 (120502592); [histone H3]-lysine4 N-trimethyltransferase SETD1: SETD1B; [histone H3]-lysine36 N-trimethyltransferase: SETD2; [histone H3]-lysine36 N-dimethyltransferase NSD2: NSD2; [histone H3]-lysine4 N-dimethyltransferase / [histone H3]-lysine27 N-dimethyltransferase: NSD3; [histone H3]-lysine4/36 N-trimethyltransferase SMYD: SMYD2, SMYD3, SMYD1; [histone H3]-lysine79 N-trimethyltransferase: DOT1L; [histone H3]-lysine27 N-trimethyltransferase EZH2: EZH2; [histone H3]-lysine9 N-trimethyltransferase PRDM2: PRDM2; [histone H3]-lysine36 N-dimethyltransferase NSD1: NSD1; [histone H3]-lysine27 N-trimethyltransferase EZH1: EZH1; [histone H3]-lysine9 N-trimethyltransferase SETDB2: 120505766; calmodulin-lysine N-methyltransferase: CAMKMT.
  N6,N6,N6-Trimethyl-L-lysine => (3S)-3-Hydroxy-N6,N6,N6-trimethyl-L-lysine. N6,N6,N6-Trimethyl-L-lysine + 2-Oxoglutarate + Oxygen <=> (3S)-3-Hydroxy-N6,N6,N6-trimethyl-L-lysine + Succinate + CO2 (R03451, EC 1.14.11.8). Catalysed by trimethyllysine dioxygenase: TMLHE (120512643).
  4-Trimethylammoniobutanal => 4-Trimethylammoniobutanoate. 4-Trimethylammoniobutanal + NAD+ + H2O <=> 4-Trimethylammoniobutanoate + NADH + H+ (R03283, EC 1.2.1.3, 1.2.1.47). Catalysed by aldehyde dehydrogenase (NAD+): 120507694, ALDH3A2 (120507706), ALDH2 (120509795); aldehyde dehydrogenase family 9 member A1: ALDH9A1 (120512203); aldehyde dehydrogenase family 7 member A1: ALDH7A1.
  4-Trimethylammoniobutanoate => Carnitine. 4-Trimethylammoniobutanoate + 2-Oxoglutarate + Oxygen <=> Carnitine + Succinate + CO2 (R02397, EC 1.14.11.1). Catalysed by gamma-butyrobetaine dioxygenase: BBOX1 (120509832).

## Modules complete in this genome
  Lysine degradation, lysine => saccharopine => acetoacetyl-CoA (M00032)
